Cofactor and Prosthetic Group Biosynthesis in Anabaena cylindrica PCC 7122
Subsystem of EMBL GEMs Anabaena cylindrica PCC 7122, a genome-scale metabolic model of Anabaena cylindrica PCC 7122. It holds 128 reactions and 109 genes.
The model file names no subsystems; reactions are grouped by the subsystem or pathway that their identifiers have in BiGG, VMH, KEGG or MetaCyc, so a group may be only a fragment of its pathway.

- Chorismate + L-Glutamine -> 4-amino-4-deoxychorismate + L-Glutamate in the cytosol. 4-amino-4-deoxychorismate synthase (EC 2.6.1.85), encoded by WP_015216637.1 and WP_042466074.1.
- 4-amino-4-deoxychorismate -> 4-Aminobenzoate + H+ + Pyruvate in the cytosol. 4-aminobenzoate synthase (EC 4.1.3.38), encoded by WP_015214215.1.
- Glyceraldehyde 3-phosphate + H+ + Pyruvate -> CO2 + 1-deoxy-D-xylulose 5-phosphate in the cytosol. 1-deoxy-D-xylulose 5-phosphate synthase (EC 2.2.1.7), encoded by WP_015213110.1.
- 1-deoxy-D-xylulose 5-phosphate + H+ + NADPH -> 2-C-methyl-D-erythritol 4-phosphate + NADP+ in the cytosol. 1-deoxy-D-xylulose reductoisomerase (EC 1.1.1.267), encoded by WP_015214585.1.
- 2-C-methyl-D-erythritol 4-phosphate + CTP + H+ -> 4-(cytidine 5'-diphospho)-2-C-methyl-D-erythritol + Diphosphate in the cytosol. 2-C-methyl-D-erythritol 4-phosphate cytidylyltransferase (EC 2.7.7.60), encoded by WP_015214171.1.
- 4-(cytidine 5'-diphospho)-2-C-methyl-D-erythritol + ATP -> 2-phospho-4-(cytidine 5'-diphospho)-2-C-methyl-D-erythritol + ADP + H+ in the cytosol. 4-(cytidine 5'-diphospho)-2-C-methyl-D-erythritol kinase (EC 2.7.1.148), encoded by WP_015212890.1.
- 2-phospho-4-(cytidine 5'-diphospho)-2-C-methyl-D-erythritol -> 2-C-methyl-D-erythritol 2,4-cyclodiphosphate + CMP in the cytosol. 2-C-methyl-D-erythritol 2,4-cyclodiphosphate synthase (EC 4.6.1.12), encoded by WP_015214720.1.
- 1-deoxy-D-xylulose 5-phosphate + NAD+ + O-Phospho-4-hydroxy-L-threonine -> CO2 + H+ + 2 H2O + NADH + Pyridoxine 5'-phosphate + Phosphate in the cytosol. Pyridoxine 5'-phosphate synthase, encoded by WP_015212610.1.
- O2 + Pyridoxine 5'-phosphate -> Hydrogen peroxide + Pyridoxal 5'-phosphate in the cytosol. Pyridoxine 5'-phosphate oxidase (EC 1.4.3.5), encoded by WP_015213237.1 or WP_015215007.1.
- D-Alanine + Pyridoxal 5'-phosphate -> Pyridoxamine 5'-phosphate + Pyruvate in the cytosol. D-alanine transaminase, no gene assigned.
- H2O + Pyridoxamine 5'-phosphate -> Phosphate + Pyridoxamine in the cytosol. Hypothetical enyme (EC 3.1.3.74), no gene assigned.
- H2O + O2 + Pyridoxamine 5'-phosphate -> Hydrogen peroxide + Ammonium + Pyridoxal 5'-phosphate in the cytosol. Pyridoxamine 5'-phosphate oxidase (EC 1.4.3.5), encoded by WP_015213237.1 or WP_015215007.1.
- L-Alanine + Pyridoxal 5'-phosphate -> Pyridoxamine 5'-phosphate + Pyruvate in the cytosol. Alanine transaminase, no gene assigned.
- ATP + L-Cysteine + 1-deoxy-D-xylulose 5-phosphate + L-Tyrosine -> 4-Methyl-5-(2-phosphoethyl)-thiazole + L-Alanine + AMP + CO2 + H+ + H2O + Diphosphate + 4-Hydroxy-benzyl alcohol in the cytosol. Thiazole phosphate synthesis, encoded by WP_015213136.1 or WP_015216596.1.
- 2-Methyl-4-amino-5-hydroxymethylpyrimidine diphosphate + 4-Methyl-5-(2-phosphoethyl)-thiazole + H+ -> Diphosphate + Thiamin monophosphate in the cytosol. Thiamine-phosphate diphosphorylase (EC 2.5.1.3), encoded by WP_015216506.1 or WP_015216595.1.
- ATP + Thiamin monophosphate -> ADP + Thiamine diphosphate in the cytosol. Thiamine-phosphate kinase (EC 2.7.4.16), encoded by WP_015212527.1.
- 2-Oxoglutarate + H+ + Thiamine diphosphate -> CO2 + Succinate semialdehyde-thiamin diphosphate anion in the cytosol. 2-oxoglutarate decarboxylase (EC 4.1.1.71), encoded by WP_015215546.1.
- Isochorismate + Succinate semialdehyde-thiamin diphosphate anion -> 2-Succinyl-6-hydroxy-2,4-cyclohexadiene-1-carboxylate + Pyruvate + Thiamine diphosphate in the cytosol. 2-succinyl-6-hydroxy-2,4-cyclohexadiene 1-carboxylate synthase, encoded by WP_015215546.1.
- 2-Succinyl-6-hydroxy-2,4-cyclohexadiene-1-carboxylate -> H2O + O-Succinylbenzoate in the cytosol. O-succinylbenzoate-CoA synthase (EC 4.2.1.113), encoded by WP_015216393.1.
- ATP + CoA + O-Succinylbenzoate -> AMP + Diphosphate + O-Succinylbenzoyl-CoA in the cytosol. O-succinylbenzoate-CoA ligase (EC 6.2.1.26), encoded by WP_015216394.1.
- O-Succinylbenzoyl-CoA -> CoA + 1,4-Dihydroxy-2-naphthoate in the cytosol. Naphthoate synthase (EC 4.1.3.36), encoded by WP_015213700.1.
- 1,4-Dihydroxy-2-naphthoate + All-trans-Octaprenyl diphosphate -> 2-Demethylmenaquinone 8 + CO2 + H+ + Diphosphate in the cytosol. 1,4-dihydroxy-2-naphthoate octaprenyltransferase, no gene assigned.
- ATP + Dihydropteroate + L-Glutamate -> ADP + 7,8-Dihydrofolate + H+ + Phosphate in the cytosol. Dihydrofolate synthase (EC 6.3.2.17), encoded by WP_015217535.1 or WP_042464950.1.
- 7,8-Dihydrofolate + H+ + NADPH <-> NADP+ + 5,6,7,8-Tetrahydrofolate in the cytosol. Dihydrofolate reductase (EC 1.5.1.3), encoded by WP_015212779.1.
- ATP + L-Cysteine + L-Glutamate -> ADP + Gamma-L-Glutamyl-L-cysteine + H+ + Phosphate in the cytosol. Gamma-glutamylcysteine synthetase (EC 6.3.2.2), no gene assigned.
- ATP + Gamma-L-Glutamyl-L-cysteine + Glycine -> ADP + Reduced glutathione + H+ + Phosphate in the cytosol. Glutathione synthetase (EC 6.3.2.3), encoded by WP_015212386.1.
- Formaldehyde + Reduced glutathione <-> Hydroxymethylglutathione in the cytosol. Formaldehyde glutathione ligase (spontaneous) (EC 4.4.1.22), spontaneous (no gene).
- Hydroxymethylglutathione + NAD+ <-> S-Formylglutathione + H+ + NADH in the cytosol. Formaldehyde dehydrogenase (EC 1.1.1, 1.1.1.284), encoded by WP_015213625.1.
- S-Formylglutathione + H2O -> Formate + Reduced glutathione + H+ in the cytosol. S-Formylglutathione hydralase (EC 3.1.2.12), encoded by WP_015213622.1.
- Oxidized glutathione + H+ + NADPH <-> 2 Reduced glutathione + NADP+ in the cytosol. Glutathione oxidoreductase (EC 1.8.1.7), encoded by WP_015217256.1.
- ATP + L-Glutamate + TRNA (Glu) -> AMP + L-Glutamyl-tRNA(Glu) + Diphosphate in the cytosol. Glutamyl-tRNA synthetase (EC 6.1.1.24), encoded by WP_015216794.1.
- L-Glutamyl-tRNA(Glu) + H+ + NADPH -> L-Glutamate 1-semialdehyde + NADP+ + TRNA (Glu) in the cytosol. Glutamyl-tRNA reductase (EC 1.2.1.70), encoded by WP_015214537.1.
- L-Glutamate 1-semialdehyde <-> 5-Amino-4-oxopentanoate in the cytosol. Glutamate-1-semialdehyde aminotransferase (EC 5.4.3.8), encoded by WP_015215520.1 or WP_015217382.1.
- 2 5-Amino-4-oxopentanoate -> H+ + 2 H2O + Porphobilinogen in the cytosol. Porphobilinogen synthase (EC 4.2.1.24), encoded by WP_015212787.1 or WP_015217150.1.
- H2O + 4 Porphobilinogen -> Hydroxymethylbilane + 4 Ammonium in the cytosol. Hydroxymethylbilane synthase (EC 4.3.1.8), encoded by WP_015217188.1.
- Hydroxymethylbilane -> H2O + Uroporphyrinogen III in the cytosol. Uroporphyrinogen-III synthase (EC 4.2.1.75), encoded by WP_015217231.1.
- 2 S-Adenosyl-L-methionine + Uroporphyrinogen III -> 2 S-Adenosyl-L-homocysteine + Dihydrosirohydrochlorin + H+ in the cytosol. Uroporphyrinogen methyltransferase (EC 2.1.1.107), encoded by WP_015214029.1 or WP_015214506.1.
- Dihydrosirohydrochlorin + NAD+ -> H+ + NADH + Sirohydrochlorin in the cytosol. Sirohydrochlorin dehydrogenase (NAD) (EC 1.3.1.76), encoded by WP_015214506.1.
- Fe2+ + Sirohydrochlorin -> 3 H+ + Siroheme in the cytosol. Sirohydrochlorin ferrochelatase (EC 4.99.1.4), encoded by WP_015214506.1.
- Dihydrosirohydrochlorin + NAD+ -> H+ + NADH + Sirohydrochlorin 2 in the cytosol. SHCHD3, encoded by WP_015214506.1.
- 4 H+ + Uroporphyrinogen III -> 4 CO2 + Coproporphyrinogen III in the cytosol. Uroporphyrinogen decarboxylase (uroporphyrinogen III) (EC 4.1.1.37), encoded by WP_015217182.1.
- Coproporphyrinogen III + 2 H+ + O2 -> 2 CO2 + 2 H2O + Protoporphyrinogen IX in the cytosol. Coproporphyrinogen oxidase (O2 required) (EC 1.3.3.3), encoded by WP_015215761.1 or WP_015217216.1.
- 1.5 O2 + Protoporphyrinogen IX -> 3 H2O + Protoporphyrin in the cytosol. Protoporphyrinogen oxidase (aerobic) (EC 1.3.3.4), encoded by WP_015212798.1 or WP_015217273.1.
- Fe2+ + Protoporphyrin -> 2 H+ + Protoheme in the cytosol. Ferrochelatase (EC 4.99.1.1), encoded by WP_015216662.1.
- Farnesyl diphosphate + H2O + Protoheme -> Heme O + Diphosphate in the cytosol. Heme O synthase (EC 2.5.1.-), encoded by WP_015216759.1.
- 2 S-Adenosyl-L-methionine + Coproporphyrinogen III -> 2 CO2 + 2 5'-Deoxyadenosine + 2 L-Methionine + Protoporphyrinogen IX in the cytosol. Oxygen Independent coproporphyrinogen-III oxidase (EC 1.3.99.22), encoded by WP_015212493.1.
- 5'-Deoxyadenosine + H2O -> 5'-deoxyribose + Adenine in the cytosol. 5'-deoxyadenosine nuclosidase, no gene assigned.
- L-Glutamate + 2-Oxo-3-hydroxy-4-phosphobutanoate <-> 2-Oxoglutarate + O-Phospho-4-hydroxy-L-threonine in the cytosol. O-Phospho-4-hydroxy-L-threonine:2-oxoglutarate aminotransferase (EC 2.6.1.52), no gene assigned.
- 2-Demethylmenaquinol 8 + S-Adenosyl-L-methionine -> S-Adenosyl-L-homocysteine + H+ + Menaquinol 8 in the cytosol. S-adenosylmethione:2-demthylmenaquinole methyltransferase (menaquinone 8) (EC 2.1.1.163), encoded by WP_015216661.1.
- 5-Amino-6-(5'-phosphoribosylamino)uracil + H+ + NADPH -> 5-Amino-6-(5'-phosphoribitylamino)uracil + NADP+ in the cytosol. 5-amino-6-(5-phosphoribosylamino)uracil reductase (EC 1.1.1.193), encoded by WP_015212824.1.
- 5-Amino-6-(5'-phosphoribitylamino)uracil + H2O -> 4-(1-D-Ribitylamino)-5-aminouracil + Phosphate in the cytosol. Pyrimidine phosphatase (EC 3.1.3.-), no gene assigned.
- 4-(1-D-Ribitylamino)-5-aminouracil + 3,4-dihydroxy-2-butanone 4-phosphate -> 6,7-Dimethyl-8-(1-D-ribityl)lumazine + 2 H2O + Phosphate in the cytosol. Riboflavin synthase (EC 2.5.1.78), encoded by WP_015216745.1.
- 2 6,7-Dimethyl-8-(1-D-ribityl)lumazine -> 4-(1-D-Ribitylamino)-5-aminouracil + Riboflavin in the cytosol. Riboflavin synthase (EC 2.5.1.9), encoded by WP_015213952.1.
- ATP + Riboflavin -> ADP + FMN + H+ in the cytosol. Riboflavin kinase (EC 2.7.1.26), encoded by WP_015217070.1.
- ATP + FMN + H+ -> FAD + Diphosphate in the cytosol. FMN adenylyltransferase (EC 2.7.7.2), encoded by WP_015217070.1.
- FMN + H+ + NADH -> Reduced FMN + NAD+ in the cytosol. FMN reductase (EC 1.5.1.42), encoded by WP_015213455.1 or WP_015213530.1.
- FMN + H+ + NADPH -> Reduced FMN + NADP+ in the cytosol. FMN reductase (EC 1.5.1.39), encoded by WP_015213455.1.
- L-Aspartate + H+ -> Beta-Alanine + CO2 in the cytosol. Aspartate 1-decarboxylase (EC 4.1.1.15), encoded by WP_015213674.1 or WP_015217379.1.
- Beta-Alanine + ATP + (R)-Pantoate -> AMP + H+ + (R)-Pantothenate + Diphosphate in the cytosol. Pantothenate synthase (EC 6.3.2.1), encoded by WP_015212428.1.
- ATP + (R)-Pantothenate -> D-4'-Phosphopantothenate + ADP + H+ in the cytosol. Pantothenate kinase (EC 2.7.1.33), encoded by WP_085930367.1.
- L-Aspartate + Ubiquinone-8 -> H+ + Iminoaspartate + Ubiquinol-8 in the cytosol. L-aspartate oxidase, encoded by WP_015216835.1.
- Dihydroxyacetone phosphate + Iminoaspartate -> 2 H2O + Phosphate + Quinolinate in the cytosol. Quinolinate synthase (EC 2.5.1.72), encoded by WP_015213329.1.
- 2 H+ + 5-Phospho-alpha-D-ribose 1-diphosphate + Quinolinate -> CO2 + Nicotinate D-ribonucleotide + Diphosphate in the cytosol. Nicotinate-nucleotide diphosphorylase (carboxylating) (EC 2.4.2.19), encoded by WP_015213637.1.
- L-Aspartate + Menaquinone 8 -> H+ + Iminoaspartate + Menaquinol 8 in the cytosol. L-aspartate oxidase, encoded by WP_015216835.1.
- L-Aspartate + Fumarate -> H+ + Iminoaspartate + Succinate in the cytosol. L-aspartate oxidase (EC 1.5.99), encoded by WP_015216835.1.
- L-Aspartate + O2 -> H+ + Hydrogen peroxide + Iminoaspartate in the cytosol. L-aspartate oxidase (EC 1.4.3.16), encoded by WP_015216835.1.
- L-Cysteine + Dethiobiotin -> L-Alanine + Biotin + 2 H+ in the cytosol. Biotin synthase (ala-L producing), encoded by WP_081593696.1.
- Dethiobiotin + 2 Sulfur <-> Biotin + Hydrogen sulfide in the cytosol. Biotin synthase (EC 2.8.1.6), no gene assigned.
- S-Adenosyl-L-methionine + Dethiobiotin + Sulfur -> Biotin + 5'-Deoxyadenosine + H+ + L-Methionine in the cytosol. Biotin synthase (EC 2.8.1.6), encoded by WP_081593696.1.
- Chorismate -> 4-Hydroxybenzoate + Pyruvate in the cytosol. Chorismate pyruvate lyase (EC 4.1.3.40), no gene assigned.
- 4-Hydroxybenzoate + All-trans-Octaprenyl diphosphate -> 3-Octaprenyl-4-hydroxybenzoate + Diphosphate in the cytosol. Hydroxybenzoate octaprenyltransferase (EC 2.5.1.39), encoded by WP_015215713.1.
- 3-Octaprenyl-4-hydroxybenzoate + H+ -> 2-Octaprenylphenol + CO2 in the cytosol. Octaprenyl-hydroxybenzoate decarboxylase (EC 4.1.1.98), encoded by WP_015214998.1 or WP_015217314.1.
- 2-Octaprenylphenol + 0.5 O2 -> 2-Octaprenyl-6-hydroxyphenol in the cytosol. 2-Octaprenylphenol hydroxylase, encoded by WP_042464466.1.
- GTP + H2O -> Cyclic pyranopterin monophosphate + Diphosphate in the cytosol. Cyclic pyranopterin monophosphate synthase (EC 4.1.99.18), encoded by WP_015215827.1 and WP_015217704.1.
- Cyclic pyranopterin monophosphate + Cu2+ + 2 MoaD Protein with thiocarboxylate -> 5 H+ + 2 MoaD Protein with carboxylate + Molybdopterin in the cytosol. Molybdopterin synthase, no gene assigned.
- ATP + H+ + MoaD Protein with carboxylate -> MoaD Protein with bound AMP + Diphosphate in the cytosol. Molybdopterin synthase sulfurylase, encoded by WP_015364330.1.
- IscS with bound sulfur + MoaD Protein with bound AMP + NADH -> AMP + IscS sulfur acceptor protein + MoaD Protein with thiocarboxylate + NAD+ in the cytosol. MoaD sulfuration (nadh, assumed), no gene assigned.
- L-Cysteine + IscS sulfur acceptor protein -> L-Alanine + IscS with bound sulfur in the cytosol. ISC Cysteine desulfuration, encoded by WP_015213327.1 or WP_015214145.1 or WP_042465921.1.
- [2Fe-1S] desulfurated iron-sulfur cluster + IscS with bound sulfur + IscU scaffold protein -> 4 H+ + IscS sulfur acceptor protein + IscU with bound [2Fe-2S] cluster in the cytosol. ISC [2Fe-2S] regeneration, encoded by (WP_015214145.1 and WP_015214229.1) or (WP_015214229.1 and WP_042465921.1).
- FADH2 + 2 Fe2+ + 2 IscS with bound sulfur + IscU with bound [2Fe-2S] cluster -> FAD + 6 H+ + 2 IscS sulfur acceptor protein + IscU with two bound [2Fe-2S] clusters in the cytosol. ISC [2Fe-2S] Synthesis II, encoded by (WP_015214145.1 and WP_015214229.1) or (WP_015214229.1 and WP_042465921.1).
- FADH2 + 2 H+ + IscU with two bound [2Fe-2S] clusters -> FAD + IscU with bound [4Fe-4S] cluster in the cytosol. ISC [4Fe-4S] Reduction, encoded by (WP_015214145.1 and WP_015214229.1) or (WP_015214229.1 and WP_042465921.1).
- 4 H+ + IscU with bound [4Fe-4S] cluster -> [4Fe-4S] iron-sulfur cluster + IscU scaffold protein in the cytosol. ISC [4Fe-4S] Transfer, encoded by (WP_015214145.1 and WP_015214229.1) or (WP_015214229.1 and WP_042465921.1).
- [4Fe-4S] iron-sulfur cluster + 2 S-Adenosyl-L-methionine + H+ + NAD+ + Octanoate (protein bound) -> [2Fe-2S] iron-sulfur cluster + 2 5'-Deoxyadenosine + 2 Fe2+ + Lipoate (protein bound) + 2 L-Methionine + NADH in the cytosol. Lipoate synthase, encoded by WP_015214951.1.
- [2Fe-2S] iron-sulfur cluster + S-Adenosyl-L-methionine + Dethiobiotin -> [2Fe-1S] desulfurated iron-sulfur cluster + Biotin + 5'-Deoxyadenosine + H+ + L-Methionine in the cytosol. Biotin synthase, encoded by WP_081593696.1.
- 4 H+ + IscU with bound [2Fe-2S] cluster -> [2Fe-2S] iron-sulfur cluster + IscU scaffold protein in the cytosol. ISC [2Fe-2S] Transfer, encoded by (WP_015214145.1 and WP_015214229.1) or (WP_015214229.1 and WP_042465921.1).
- ATP + H+ + Molybdopterin -> Adenylated molybdopterin + Diphosphate in the cytosol. Molybdopterin adenylyltransferase (EC 2.7.7.75), encoded by WP_015213731.1.
- Molybdenum cofactor + Adenylated molybdopterin -> AMP + Bis-molybdenum cofactor + Cu2+ in the cytosol. Bis-molybdenum cofactor synthase, encoded by WP_015217165.1.
- Bis-molybdenum cofactor + GTP + H+ -> Bis-molybdopterin mono-guanine dinucleotide + Diphosphate in the cytosol. Bis-molybdopterin guanine dinucleotide synthase (single GDP), encoded by WP_015214991.1.
- Bis-molybdopterin mono-guanine dinucleotide + GTP + H+ -> Bis-molybdopterin guanine dinucleotide + Diphosphate in the cytosol. Bis-molybdopterin guanine dinucleotide synthase, encoded by WP_015214991.1.
- 2 H+ + Molybdate + Adenylated molybdopterin -> AMP + Cu2+ + H2O + Molybdenum cofactor in the cytosol. Molybdenum cofactor synthase, encoded by WP_015217165.1.
- D-Ribulose 5-phosphate -> 3,4-dihydroxy-2-butanone 4-phosphate + Formate + H+ in the cytosol. 3,4-Dihydroxy-2-butanone-4-phosphate synthase (EC 4.1.99.12), encoded by WP_015214750.1.
- 2,3-dihydroxybenzoylserine + H2O -> 2,3-Dihydroxybenzoate + L-Serine in the cytosol. 2,3-dihydroxybenzoylserine hydrolase, no gene assigned.
- 2,3-Dihydro-2,3-dihydroxybenzoate + NAD+ <-> 2,3-Dihydroxybenzoate + H+ + NADH in the cytosol. 2,3-dihydro-2,3-dihydroxybenzoate dehydrogenase (EC 1.3.1.28), no gene assigned.
- 2,3-Dihydroxybenzoate + ATP -> (2,3-Dihydroxybenzoyl)adenylate + Diphosphate in the cytosol. 2,3-dihydroxybenzoate adenylate synthase (EC 2.7.7.58), no gene assigned.
- 3 (2,3-Dihydroxybenzoyl)adenylate + 3 L-seryl-AMP -> 6 AMP + Enterochelin + 9 H+ in the cytosol. Enterochelin synthase, no gene assigned.
- ATP + H+ + L-Serine <-> Diphosphate + L-seryl-AMP in the cytosol. (L-seryl)adenylate synthase, encoded by WP_015217385.1.
- H+ + 1-hydroxy-2-methyl-2-(E)-butenyl 4-diphosphate + NADH -> Dimethylallyl diphosphate + H2O + NAD+ in the cytosol. 1-hydroxy-2-methyl-2-(E)-butenyl 4-diphosphate reductase (dmpp) (EC 1.17.1.2), encoded by WP_015216982.1.
- Dimethylallyl diphosphate + Isopentenyl diphosphate -> Geranyl diphosphate + Diphosphate in the cytosol. Dimethylallyltranstransferase (EC 2.5.1.1), encoded by WP_015212813.1 or WP_015215280.1.
- Geranyl diphosphate + Isopentenyl diphosphate -> Farnesyl diphosphate + Diphosphate in the cytosol. Geranyltranstransferase (EC 2.5.1.10), encoded by WP_015212813.1 or WP_015215870.1.
- Farnesyl diphosphate + 5 Isopentenyl diphosphate -> All-trans-Octaprenyl diphosphate + 5 Diphosphate in the cytosol. Octaprenyl pyrophosphate synthase (EC 2.5.1.90), encoded by WP_015212813.1.
- Isopentenyl diphosphate <-> Dimethylallyl diphosphate in the cytosol. Isopentenyl-diphosphate D-isomerase (EC 5.3.3.2), encoded by WP_015216602.1.
- D-Erythrose 4-phosphate + H2O + NAD+ <-> 4-Phospho-D-erythronate + 2 H+ + NADH in the cytosol. Erythrose 4-phosphate dehydrogenase (EC 1.2.1.72), encoded by WP_015217000.1.
- 4-Phospho-D-erythronate + NAD+ <-> H+ + NADH + 2-Oxo-3-hydroxy-4-phosphobutanoate in the cytosol. Erythronate 4-phosphate (4per) dehydrogenase (EC 1.1.1.290), no gene assigned.
- ATP + GDP -> AMP + H+ + Guanosine 3',5'-bis(diphosphate) in the cytosol. GDP diphosphokinase (EC 2.7.6.5), encoded by WP_015212933.1 or WP_015216542.1.
- H2O + Guanosine 3',5'-bis(diphosphate) -> GDP + Diphosphate in the cytosol. Guanosine-3',5'-bis(diphosphate) 3'-diphosphatase (EC 3.1.7.2), encoded by WP_015216542.1.
- Reduced glutathione + H2O -> Cys-Gly + L-Glutamate in the periplasm. Glutathione hydralase (periplasmic) (EC 3.4.19, 3.4.19.13), encoded by WP_042465059.1.
- GTP + H2O -> 2-Amino-4-hydroxy-6-(erythro-1,2,3-trihydroxypropyl)dihydropteridine triphosphate + Formate + H+ in the cytosol. GTP cyclohydrolase I (EC 3.5.4.16), encoded by WP_015213015.1 or WP_015215422.1.
- 2-Amino-4-hydroxy-6-(erythro-1,2,3-trihydroxypropyl)dihydropteridine triphosphate + H2O -> Dihydroneopterin monophosphate + H+ + Diphosphate in the cytosol. Dihydroneopterin triphosphate pyrophosphatase (EC 3.6.1.67), encoded by WP_015213351.1 or WP_015214765.1 or WP_015217063.1 or WP_015364312.1.
- Dihydroneopterin monophosphate + H2O -> Dihydroneopterin + Phosphate in the cytosol. Dihydroneopterin monophosphate dephosphorylase (EC 3.6.1.-), encoded by WP_015212286.1 or WP_015213729.1 or WP_015217063.1 or WP_015364312.1.
- ATP + GTP -> AMP + Guanosine 3'-diphosphate 5'-triphosphate + H+ in the cytosol. GTP diphosphokinase (EC 2.7.6.5), encoded by WP_015212933.1 or WP_015216542.1.
- Guanosine 3'-diphosphate 5'-triphosphate + H2O -> GTP + Diphosphate in the cytosol. Guanosine 3'-diphosphate 5'-triphosphate 3'-diphosphatase (EC 3.1.7.2), encoded by WP_015216542.1.
- 4-Amino-5-hydroxymethyl-2-methylpyrimidine + ATP -> 4-Amino-2-methyl-5-phosphomethylpyrimidine + ADP + H+ in the cytosol. Hydroxymethylpyrimidine kinase (ATP) (EC 2.7.1.49), encoded by WP_015216506.1.
- 4-Amino-2-methyl-5-phosphomethylpyrimidine + ATP -> 2-Methyl-4-amino-5-hydroxymethylpyrimidine diphosphate + ADP in the cytosol. Phosphomethylpyrimidine kinase (EC 2.7.4.7), encoded by WP_015216506.1.
- Chorismate <-> Isochorismate in the cytosol. Isochorismate synthase (EC 5.4.4.2), encoded by WP_015216391.1.
- H2O + Isochorismate -> 2,3-Dihydro-2,3-dihydroxybenzoate + Pyruvate in the cytosol. Isochorismatase (EC 3.3.2.1), no gene assigned.
- H+ + 1-hydroxy-2-methyl-2-(E)-butenyl 4-diphosphate + NADH -> H2O + Isopentenyl diphosphate + NAD+ in the cytosol. 1-hydroxy-2-methyl-2-(E)-butenyl 4-diphosphate reductase (ipdp) (EC 1.17.1.2), encoded by WP_015216982.1.
- H+ + Octanoyl-ACP (n-C8:0ACP) -> Acyl carrier protein + Octanoate (protein bound) in the cytosol. Lipoyl(octanoyl) transferase, encoded by WP_015216685.1.
- 3-Methyl-2-oxobutanoate + H2O + 5,10-Methylenetetrahydrofolate -> 2-Dehydropantoate + 5,6,7,8-Tetrahydrofolate in the cytosol. 3-methyl-2-oxobutanoate hydroxymethyltransferase (EC 2.1.2.11), encoded by WP_015212299.1.
- 2-Dehydropantoate + H+ + NADPH -> NADP+ + (R)-Pantoate in the cytosol. 2-dehydropantoate 2-reductase (EC 1.1.1.169), encoded by WP_015214206.1 or WP_015214361.1 or WP_015217543.1.
- H2O + NAD+ -> AMP + 2 H+ + NMN in the cytosol. NAD diphosphatase (EC 3.6.1.9), encoded by WP_015213220.1.
- ATP + H+ + NMN -> NAD+ + Diphosphate in the cytosol. Nicotinamide-nucleotide adenylyltransferase (EC 2.7.7.18), encoded by WP_015212325.1 or WP_015212525.1.
- ATP + NAD+ -> ADP + H+ + NADP+ in the cytosol. NAD kinase (EC 2.7.1.23), encoded by WP_015212612.1 or WP_015212765.1.
- ATP + H2O + Nicotinate + 5-Phospho-alpha-D-ribose 1-diphosphate -> ADP + Nicotinate D-ribonucleotide + Phosphate + Diphosphate in the cytosol. Nicotinic acid mononucleotide pyrophosphorylase (EC 6.3.4.21), encoded by WP_015213817.1.
- N-((R)-4-Phosphopantothenoyl)-L-cysteine + H+ -> CO2 + Pantetheine 4'-phosphate in the cytosol. Phosphopantothenoylcysteine decarboxylase (EC 4.1.1.36), encoded by WP_015212620.1.
- ATP + H+ + Pantetheine 4'-phosphate -> Dephospho-CoA + Diphosphate in the cytosol. Pantetheine-phosphate adenylyltransferase (EC 2.7.7.3), encoded by WP_015213715.1.
- ATP + Dephospho-CoA -> ADP + CoA + H+ in the cytosol. Dephospho-CoA kinase (EC 2.7.1.24), encoded by WP_015217232.1.
- ATP + Pyridoxal -> ADP + H+ + Pyridoxal 5'-phosphate in the cytosol. Pyridoxal kinase (EC 2.7.1.35), no gene assigned.
- ATP + N Ribosylnicotinamide C11H15N2O5 -> ADP + H+ + NMN in the cytosol. Ribosylnicotinamide kinase (EC 2.7.1.22), encoded by WP_015212325.1.